One subsystem of EMBL GEMs Endozoicomonas atrinae WP70, a genome-scale metabolic model of Endozoicomonas atrinae WP70: 3 reactions and 4 genes.
The model file names no subsystems; reactions are grouped by the subsystem or pathway that their identifiers have in BiGG, VMH, KEGG or MetaCyc, so a group may be only a fragment of its pathway.

- L-Alanine + H2O + NAD+ => H+ + NADH + Ammonium + Pyruvate in the cytosol. L-alanine dehydrogenase (EC 1.4.1.1), encoded by WP_066017462.1.
- N2-Acetyl-L-ornithine + L-Glutamate <=> N-Acetyl-L-glutamate + Ornithine in the cytosol. Ornithine transacetylase (EC 2.3.1.35), encoded by WP_066014004.1 or WP_066014439.1.
- L-Homoserine + O-Phospho-L-serine => O-Phospho-L-homoserine + L-Serine in the cytosol. Phosphoserine:homoserine phosphotransferase, encoded by WP_066014086.1.

Genes: WP_066017462.1, WP_066014004.1, WP_066014439.1, WP_066014086.1

Subsystem: Amino Acid Metabolism